Nucleotides and nucleic acids in Roseobacter litoralis Och 149
Subsystem of EMBL GEMs Roseobacter litoralis Och 149, a genome-scale metabolic model of Roseobacter litoralis Och 149. It holds 7 reactions and 6 genes.
The model file names no subsystems; reactions are grouped by the subsystem or pathway that their identifiers have in BiGG, VMH, KEGG or MetaCyc, so a group may be only a fragment of its pathway.

reaction | equation | compartment | EC | gene rule | PMID
3NUCLE1: 3  nucleotidase  3  AMP | H2O + 3'-AMP => Adenosine + Phosphate | cytosol | 3.1.3.6 | WP_083825510.1 | -
3NUCLE2: 3  nucleotidase  3  UMP | H2O + 3'-UMP => Phosphate + Uridine | cytosol | 3.1.3.6 | WP_083825510.1 | -
3NUCLE3: 3  nucleotidase  3  cMP | H2O + 3'-cmp => Cytidine + Phosphate | cytosol | 3.1.3.6 | WP_083825510.1 | -
3NUCLE4: 3  nucleotidase  guanosine 3  phosphate | H2O + 3'-GMP => Guanosine + Phosphate | cytosol | 3.1.3.6 | WP_083825510.1 | -
PRFGS_1: Phosphoribosylformylglycinamidine synthase | ATP + N2-Formyl-N1-(5-phospho-D-ribosyl)glycinamide + L-Glutamine + H2O => ADP + 2-(Formamido)-N1-(5-phospho-D-ribosyl)acetamidine + L-Glutamate + 2 H+ + Phosphate | cytosol | 6.3.5.3 | WP_013962153.1 and WP_013962154.1 and WP_013962343.1 | -
PRAIS_1: Phosphoribosylaminoimidazole synthetase | ATP + 2-(Formamido)-N1-(5-phospho-D-ribosyl)acetamidine => ADP + 5-amino-1-(5-phospho-D-ribosyl)imidazole + H+ + Phosphate | cytosol | 6.3.3.1 | WP_013962164.1 | -
URIC: Uricase | 2 H2O + O2 + Urate => Allantoin + CO2 + Hydrogen peroxide | cytosol | 1.7.3.3 | WP_013960299.1 | -